Cell division > DNA replication > preinitiation > helicase auxiliary factor (CDT1)
Glycine max, MapMan bin assignment (MapMan store resource 533)

Identifier: 13.1.1.3
Parent bin: Cell division > DNA replication > preinitiation

Genes assigned to this bin (6):
glyma.11g176300 glyma.06g062400 LOC100778818 LOC100808801 LOC100794715 LOC102670055
